MapMan bin: Phytohormone action > abscisic acid > transport > abscisic acid transporter (AIT)
Species: Oryza brachyantha
Database: MapMan bin assignment (PLAZA 5.0)
Identifier: 11.1.4.1
Parent bin: Phytohormone action > abscisic acid > transport

Genes assigned to this bin (1):
- OB06G26920
